Organism: Marinomonas spartinae. Proteins placed by automatic annotation (unreviewed entries).

Member: phosphatidylglycerol--prolipoprotein diacylglyceryl transferase (EC 2.5.1.145). Genes: lgt (MSP8886_03771, A0A1A8TT79)
  L-cysteinyl-[prolipoprotein] + a 1,2-diacyl-sn-glycero-3-phospho-(1'-sn-glycerol) = an S-1,2-diacyl-sn-glyceryl-L-cysteinyl-[prolipoprotein] + sn-glycerol 1-phosphate + H(+) [RHEA:56712]

Pathway: lipoprotein biosynthesis (diacylglyceryl transfer) (protein modification) in Marinomonas spartinae.
